A KEGG organism pathway
Organism: Roseimaritima ulvae (Prokaryotes > Bacteria > Planctomycetota > Roseimaritima)
Derived from the reference map by orthology, which does not show that the pathway is active here.

Reactions
  L-Tyrosine => L-Tyrosyl-tRNA(Tyr). ATP + L-Tyrosine + tRNA(Tyr) <=> AMP + Diphosphate + L-Tyrosyl-tRNA(Tyr) (R02918, EC 6.1.1.1). Catalysed by tyrosyl-tRNA synthetase: tyrS (UC8_25880).
  L-Alanine => L-Alanyl-tRNA. ATP + L-Alanine + tRNA(Ala) <=> AMP + Diphosphate + L-Alanyl-tRNA (R03038, EC 6.1.1.7). Catalysed by alanyl-tRNA synthetase: alaS (UC8_44420).
  L-Arginine => L-Arginyl-tRNA(Arg). ATP + L-Arginine + tRNA(Arg) <=> AMP + Diphosphate + L-Arginyl-tRNA(Arg) (R03646, EC 6.1.1.19). Catalysed by arginyl-tRNA synthetase: argS (UC8_24050).
  L-Asparagine => L-Asparaginyl-tRNA(Asn). ATP + L-Asparagine + tRNA(Asn) <=> AMP + Diphosphate + L-Asparaginyl-tRNA(Asn) (R03648, EC 6.1.1.22). Catalysed by asparaginyl-tRNA synthetase: asnS (UC8_44230).
  L-Asparaginyl-tRNA(Asn) => L-Aspartyl-tRNA(Asn). L-Asparaginyl-tRNA(Asn) + L-Glutamate + Orthophosphate + ADP <=> L-Aspartyl-tRNA(Asn) + L-Glutamine + ATP + H2O (R04212, EC 6.3.5.6). Catalysed by aspartyl-tRNA(Asn)/glutamyl-tRNA(Gln) amidotransferase subunit A: gatA (UC8_14060); aspartyl-tRNA(Asn)/glutamyl-tRNA(Gln) amidotransferase subunit B: gatB (UC8_14050); aspartyl-tRNA(Asn)/glutamyl-tRNA(Gln) amidotransferase subunit C: gatC (UC8_14070).
  L-Cysteine => L-Cysteinyl-tRNA(Cys). ATP + L-Cysteine + tRNA(Cys) <=> AMP + Diphosphate + L-Cysteinyl-tRNA(Cys) (R03650, EC 6.1.1.16). Catalysed by cysteinyl-tRNA synthetase: cysS (UC8_48790).
  L-Glutamine => Glutaminyl-tRNA. ATP + L-Glutamine + tRNA(Gln) <=> AMP + Diphosphate + Glutaminyl-tRNA (R03652, EC 6.1.1.18). Catalysed by glutaminyl-tRNA synthetase: glnS (UC8_56180).
  Glutaminyl-tRNA => L-Glutamyl-tRNA(Gln). Glutaminyl-tRNA + L-Glutamate + Orthophosphate + ADP <=> L-Glutamyl-tRNA(Gln) + L-Glutamine + ATP + H2O (R03905, EC 6.3.5.7). Catalysed by aspartyl-tRNA(Asn)/glutamyl-tRNA(Gln) amidotransferase subunit A: gatA; aspartyl-tRNA(Asn)/glutamyl-tRNA(Gln) amidotransferase subunit B: gatB; aspartyl-tRNA(Asn)/glutamyl-tRNA(Gln) amidotransferase subunit C: gatC.
  Glycine => Glycyl-tRNA(Gly). ATP + Glycine + tRNA(Gly) <=> AMP + Diphosphate + Glycyl-tRNA(Gly) (R03654, EC 6.1.1.14). Catalysed by glycyl-tRNA synthetase: glyQS (UC8_49450).
  L-Histidine => L-Histidyl-tRNA(His). ATP + L-Histidine + tRNA(His) <=> AMP + Diphosphate + L-Histidyl-tRNA(His) (R03655, EC 6.1.1.21). Catalysed by histidyl-tRNA synthetase: hisS (UC8_05280).
  L-Isoleucine => L-Isoleucyl-tRNA(Ile). ATP + L-Isoleucine + tRNA(Ile) <=> AMP + Diphosphate + L-Isoleucyl-tRNA(Ile) (R03656, EC 6.1.1.5). Catalysed by isoleucyl-tRNA synthetase: ileS (UC8_36950).
  L-Leucine => L-Leucyl-tRNA. ATP + L-Leucine + tRNA(Leu) <=> AMP + Diphosphate + L-Leucyl-tRNA (R03657, EC 6.1.1.4). Catalysed by leucyl-tRNA synthetase: leuS (UC8_39610).
  L-Lysine => L-Lysyl-tRNA. ATP + L-Lysine + tRNA(Lys) <=> AMP + Diphosphate + L-Lysyl-tRNA (R03658, EC 6.1.1.6). Catalysed by lysyl-tRNA synthetase, class II: lysS (UC8_22640).
  L-Methionine => L-Methionyl-tRNA. ATP + L-Methionine + tRNA(Met) <=> AMP + Diphosphate + L-Methionyl-tRNA (R03659, EC 6.1.1.10). Catalysed by methionyl-tRNA synthetase: metG (UC8_03940).
  L-Methionyl-tRNA + 10-Formyltetrahydrofolate <=> Tetrahydrofolate + N-Formylmethionyl-tRNA (R03940, EC 2.1.2.9). Catalysed by methionyl-tRNA formyltransferase: fmt (UC8_31270), arnA (UC8_24720).
  L-Phenylalanine => L-Phenylalanyl-tRNA(Phe). ATP + L-Phenylalanine + tRNA(Phe) <=> AMP + Diphosphate + L-Phenylalanyl-tRNA(Phe) (R03660, EC 6.1.1.20). Catalysed by phenylalanyl-tRNA synthetase alpha chain: pheS (UC8_27690); phenylalanyl-tRNA synthetase beta chain: pheT (UC8_27670).
  L-Proline => L-Prolyl-tRNA(Pro). ATP + L-Proline + tRNA(Pro) <=> AMP + Diphosphate + L-Prolyl-tRNA(Pro) (R03661, EC 6.1.1.15). Catalysed by prolyl-tRNA synthetase: proS (UC8_53240).
  L-Serine => L-Seryl-tRNA(Ser). ATP + L-Serine + tRNA(Ser) <=> AMP + Diphosphate + L-Seryl-tRNA(Ser) (R03662, EC 6.1.1.11). Catalysed by seryl-tRNA synthetase: serS (UC8_57530).
  L-Threonine => L-Threonyl-tRNA(Thr). ATP + L-Threonine + tRNA(Thr) <=> AMP + Diphosphate + L-Threonyl-tRNA(Thr) (R03663, EC 6.1.1.3). Catalysed by threonyl-tRNA synthetase: thrS (UC8_14890).
  L-Tryptophan => L-Tryptophanyl-tRNA(Trp). ATP + L-Tryptophan + tRNA(Trp) <=> AMP + Diphosphate + L-Tryptophanyl-tRNA(Trp) (R03664, EC 6.1.1.2). Catalysed by tryptophanyl-tRNA synthetase: trpS (UC8_44260).
  L-Valine => L-Valyl-tRNA(Val). ATP + L-Valine + tRNA(Val) <=> AMP + Diphosphate + L-Valyl-tRNA(Val) (R03665, EC 6.1.1.9). Catalysed by valyl-tRNA synthetase: valS (UC8_39640).
  L-Aspartate => L-Aspartyl-tRNA(Asp). tRNA(Asp) + L-Aspartate + ATP <=> L-Aspartyl-tRNA(Asp) + Diphosphate + AMP (R05577, EC 6.1.1.12). Catalysed by aspartyl-tRNA synthetase: aspS (UC8_41270).
  L-Glutamate => L-Glutamyl-tRNA(Glu). tRNA(Glu) + L-Glutamate + ATP <=> L-Glutamyl-tRNA(Glu) + Diphosphate + AMP (R05578, EC 6.1.1.17). Catalysed by glutamyl-tRNA synthetase: gltX (UC8_57850), gltX1 (UC8_44220).
  L-Serine => L-Seryl-tRNA(Sec). ATP + L-Serine + tRNA(Sec) <=> AMP + Diphosphate + L-Seryl-tRNA(Sec) (R08218, EC 6.1.1.11). Catalysed by seryl-tRNA synthetase: serS.
  L-Seryl-tRNA(Sec) => L-Selenocysteinyl-tRNA(Sec). L-Seryl-tRNA(Sec) + Selenophosphoric acid <=> L-Selenocysteinyl-tRNA(Sec) + Orthophosphate (R08219, EC 2.9.1.1). Catalysed by L-seryl-tRNA(Ser) seleniumtransferase: selA (UC8_02420).

Other genes on the map
  UC8_57560: tRNA-Ala [K14218]
  UC8_44570: tRNA-Ala [K14218]
  UC8_18820: tRNA-Ala [K14218]
  UC8_38500: tRNA-Arg [K14219]
  UC8_13510: tRNA-Arg [K14219]
  UC8_52510: tRNA-Arg [K14219]
  UC8_13960: tRNA-Asn [K14220]
  UC8_17980: tRNA-Asp [K14221]
  UC8_05750: tRNA-Cys [K14222]
  UC8_34730: tRNA-Glu [K14224]
  UC8_14120: tRNA-Gly [K14225]
  UC8_18850: tRNA-Gly [K14225]
  UC8_16960: tRNA-His [K14226]
  UC8_44560: tRNA-Ile [K14227]
  UC8_41470: tRNA-Leu [K14228]
  UC8_56850: tRNA-Ser [K14228]
  UC8_09210: tRNA-Leu [K14228]
  UC8_25190: tRNA-Lys [K14229]
  UC8_21210: tRNA-Met [K14230]
  UC8_27890: tRNA-Met [K14230]
  UC8_54350: tRNA-Met [K14230]
  UC8_51010: tRNA-Phe [K14231]
  UC8_01540: tRNA-Pro [K14232]
  UC8_35280: tRNA-Pro [K14232]
  UC8_23750: tRNA-Pro [K14232]
  UC8_25200: tRNA-Ser [K14233]
  UC8_33640: tRNA-Ser [K14233]
  UC8_14100: tRNA-Thr [K14234]
  UC8_44130: tRNA-Thr [K14234]
  UC8_14130: tRNA-Thr [K14234]
  UC8_14150: tRNA-Trp [K14235]
  UC8_58590: tRNA-Val [K14237]
  UC8_34090: tRNA-Val [K14237]

The pathway described above: Aminoacyl-tRNA biosynthesis - Roseimaritima ulvae
KEGG pathway rul00970
Class: Genetic Information Processing > Translation
